One subsystem of YL32 (AGStecher/OMM12-Resource), a genome-scale metabolic model of Enterocloster clostridioformis: 35 reactions and 4 genes.

reaction | equation | compartment | EC | gene rule | PMID
3-Hydroxypropionyl-CoA hydro-lyase | 3-Hydroxypropanoyl-CoA <-> H2O + Acrylyl-CoA | cytosol | 4.2.1.116 | QQR01419_1 | -
myristoyl-CoA:acetylCoA C-myristoyltransferase | Acetyl-CoA + Myristoyl-CoA <-> CoA + 3-Oxopalmitoyl-CoA | cytosol | 2.3.1.9, 2.3.1.16 | QQQ98115_1 | -
(S)-3-Hydroxyhexadecanoyl-CoA:NAD+ oxidoreductase | NAD + (S)-3-Hydroxyhexadecanoyl-CoA <-> H+ + NADH + 3-Oxopalmitoyl-CoA | cytosol | 1.1.1.35 | QQQ98114_1 or QQR01418_1 | -
3-Hydroxyisopentyl-CoA hydro-lyase | 3-Hydroxyisovaleryl-CoA <-> H2O + H+ + Dimethylacryloyl-CoA | cytosol | 4.2.1.17 | QQR01419_1 | -
(S)-3-Hydroxydodecanoyl-CoA hydro-lyase | (S)-3-Hydroxydodecanoyl-CoA <-> H2O + (2E)-Dodecenoyl-CoA | cytosol | 4.2.1.74 | QQR01419_1 | -
(2S,3S)-3-Hydroxy-2-methylbutanoyl-CoA hydro-liase | 2-methyl-3-hydroxy-butyryl-CoA <-> H2O + Tiglyl-CoA | cytosol | 4.2.1.17 | QQR01419_1 | -
Enoyl-CoA-hydratase-1 | H2O + H+ + Tiglyl-CoA <-> 3-Hydroxy-2-methyl-butyryl-CoA | cytosol | 4.2.1.17 | QQR01419_1 | -
(S)-3-Hydroxyisobutyryl-CoA hydro-lyase | H2O + Methacrylyl-CoA <-> (S)-3-Hydroxyisobutyryl-CoA | cytosol | 4.2.1.17 | QQR01419_1 | -
(S)-3-Hydroxyhexadecanoyl-CoA hydro-lyase | (S)-3-Hydroxyhexadecanoyl-CoA <-> H2O + (2E)-Hexadecenoyl-CoA | cytosol | 4.2.1.74 | QQR01419_1 | -
(S)-3-Hydroxydodecanoyl-CoA:NAD+ oxidoreductase | NAD + (S)-3-Hydroxydodecanoyl-CoA <-> H+ + NADH + 3-Oxododecanoyl-CoA | cytosol | 1.1.1.35 | QQQ98114_1 or QQR01418_1 | -
(S)-Hydroxydecanoyl-CoA:NAD+ oxidoreductase | NAD + (S)-Hydroxydecanoyl-CoA <-> H+ + NADH + 3-Oxodecanoyl-CoA | cytosol | 1.1.1.35 | QQQ98114_1 or QQR01418_1 | -
(S)-Hydroxydecanoyl-CoA hydro-lyase | (S)-Hydroxydecanoyl-CoA <-> H2O + (2E)-Decenoyl-CoA | cytosol | 4.2.1.74 | QQR01419_1 | -
(S)-Hydroxyoctanoyl-CoA:NAD+ oxidoreductase | NAD + (S)-Hydroxyoctanoyl-CoA <-> H+ + NADH + 3-Oxooctanoyl-CoA | cytosol | 1.1.1.35 | QQQ98114_1 or QQR01418_1 | -
(S)-Hydroxyoctanoyl-CoA hydro-lyase | (S)-Hydroxyoctanoyl-CoA <-> H2O + (2E)-Octenoyl-CoA | cytosol | 4.2.1.74 | QQR01419_1 | -
(S)-Hydroxyhexanoyl-CoA:NAD+ oxidoreductase | NAD + (S)-Hydroxyhexanoyl-CoA <-> H+ + NADH + 3-Oxohexanoyl-CoA | cytosol | 1.1.1.35 | QQQ98114_1 or QQR01418_1 | -
(S)-Hydroxyhexanoyl-CoA hydro-lyase | (S)-Hydroxyhexanoyl-CoA <-> H2O + (2E)-Hexenoyl-CoA | cytosol | 4.2.1.74 | QQR01419_1 | -
cis-2-Methyl-5-isopropylhexa-2,5-dienoyl-CoA hydro-lyase | H2O + cis-2-Methyl-5-isopropylhexa-2,5-dienoyl-CoA <-> 3-Hydroxy-2,6-dimethyl-5-methylene-heptanoyl-CoA | cytosol | 4.2.1.17 | QQR01419_1 | -
trans-2-Methyl-5-isopropylhexa-2,5-dienoyl-CoA hydro-lyase | H2O + trans-2-Methyl-5-isopropylhexa-2,5-dienoyl-CoA <-> 3-Hydroxy-2,6-dimethyl-5-methylene-heptanoyl-CoA | cytosol | 4.2.1.17 | QQR01419_1 | -
(3S)-3-hydroxyacyl-CoA hydro-lyase | H2O + 5-Carboxy-2-pentenoyl-CoA <-> H+ + (3S)-3-Hydroxyadipyl-CoA | cytosol | 4.2.1.17 | QQR01419_1 | -
(3S)-3-Hydroxyacyl-CoA:NAD+ oxidoreductase | NAD + (S)-3-Hydroxyacyl-CoA <-> H+ + NADH + 3-Oxoacyl-CoA | cytosol | 1.1.1.35 | QQQ98114_1 or QQR01418_1 | -
(3S)-3-Hydroxyacyl-CoA hydro-lyase | (S)-3-Hydroxyacyl-CoA <-> H2O + trans-2-Enoyl-CoA | cytosol | 4.2.1.74 | QQR01419_1 | -
(3R)-3-Hydroxyacyl-CoA hydro-lyase | (R)-3-Hydroxyacyl-CoA <-> H2O + cis-2,3-Dehydroacyl-CoA | cytosol | 4.2.1.17 | QQR01419_1 | -
(S)-3-Hydroxytetradecanoyl-CoA:NAD+ oxidoreductase | H+ + NADH + 3-Oxotetradecanoyl-CoA -> NAD + (S)-3-Hydroxytetradecanoyl-CoA | cytosol | 1.1.1.35 | QQQ98114_1 or QQR01418_1 | -
(S)-3-Hydroxytetradecanoyl-CoA hydro-lyase | (S)-3-Hydroxytetradecanoyl-CoA <-> H2O + (2E)-Tetradecenoyl-CoA | cytosol | 4.2.1.74 | QQR01419_1 | -
rxn07679 | 3-Hydroxy-OPC8-CoA <-> H2O + trans-2-Enoyl-OPC8-CoA | cytosol | 4.2.1.74 | QQR01419_1 | -
rxn07680 | NAD + 3-Hydroxy-OPC8-CoA <-> H+ + NADH + 3-Oxo-OPC8-CoA | cytosol | 1.1.1.35 | QQQ98114_1 or QQR01418_1 | -
rxn07683 | 3-Hydroxy-OPC6-CoA <-> H2O + trans-2-Enoyl-OPC6-CoA | cytosol | 4.2.1.74 | QQR01419_1 | -
rxn07684 | NAD + 3-Hydroxy-OPC6-CoA <-> H+ + NADH + 3-Oxo-OPC6-CoA | cytosol | 1.1.1.35 | QQQ98114_1 or QQR01418_1 | -
rxn07687 | 3-Hydroxy-OPC4-CoA <-> H2O + trans-2-Enoyl-OPC4-CoA | cytosol | 4.2.1.74 | QQR01419_1 | -
rxn07688 | NAD + 3-Hydroxy-OPC4-CoA <-> H+ + NADH + 3-Oxo-OPC4-CoA | cytosol | 1.1.1.35 | QQQ98114_1 or QQR01418_1 | -
rxn07726 | NAD + (6Z,9Z,12Z,15Z,18Z,21Z)-3-Hydroxytetracosahexa-6,9,12,15,18,21- enoyl-CoA <-> H+ + NADH + (6Z,9Z,12Z,15Z,18Z,21Z)-3-Oxotetracosahexa-6,9,12,15,18,21-enoyl-CoA | cytosol | 1.1.1.35, 1.1.1.211 | QQQ98114_1 or QQR01418_1 | -
rxn07742 | NAD + (6Z,9Z,12Z,15Z,18Z)-3-Hydroxytetracosapenta-6,9,12,15,18-enoyl-CoA <-> H+ + NADH + (6Z,9Z,12Z,15Z,18Z)-3-Oxotetracosapenta-6,9,12,15,18-enoyl-CoA | cytosol | 1.1.1.35, 1.1.1.211 | QQQ98114_1 or QQR01418_1 | -
3-hydroxy-5-methylhex-4-enoyl-CoA hydro-lyase | H2O + (2E)-5-Methylhexa-2,4-dienoyl-CoA <-> 3-Hydroxy-5-methylhex-4-enoyl-CoA | cytosol | 4.2.1.17 | QQR01419_1 | -
3-hydroxyacyl-CoA dehydratase (3-hydroxyoctadecanoyl-CoA) | (S)-3-Hydroxyoctadecanoyl-CoA <-> H2O + (2E)-Octadecenoyl-CoA | cytosol | 4.2.1.17 | QQR01419_1 | -
Enoyl-CoA hydratase | H2O + H+ + Methacrylyl-CoA <-> 3-Hydroxyisobutyryl-CoA | cytosol | 4.2.1.17 | QQR01419_1 | -

Genes: QQR01419_1, QQQ98115_1, QQQ98114_1, QQR01418_1

Subsystem: Spodoptera littoralis pheromone biosynthesis